AMP biosynthesis via salvage pathway in Rhodoblastus sphagnicola

Class: Purine metabolism. Proteins placed by automatic annotation (unreviewed entries).

Sub-pathway: AMP from ADP
Step 1 of 1: adenylate kinase (EC 2.7.4.3). Genes: adk (CCR94_00810, A0A2S6NGR4)
  AMP + ATP = 2 ADP [RHEA:12973]

Sub-pathway: AMP from adenine
Step 1 of 1: adenine phosphoribosyltransferase (EC 2.4.2.7). Genes: apt (CCR94_11415, A0A2S6N7S7)
  AMP + diphosphate = 5-phospho-alpha-D-ribose 1-diphosphate + adenine [RHEA:16609]
